3-deoxy-D-manno-octulosonate biosynthesis in Caulobacter endophyticus

Class: Carbohydrate biosynthesis. Proteins placed by automatic annotation (unreviewed entries).

Sub-pathway: 3-deoxy-D-manno-octulosonate from D-ribulose 5-phosphate
Step 2 of 3: 3-deoxy-8-phosphooctulonate synthase (EC 2.5.1.55). Genes: kdsA (DDF67_22450, A0A2T9JH86)
  D-arabinose 5-phosphate + phosphoenolpyruvate + H2O = 3-deoxy-alpha-D-manno-2-octulosonate-8-phosphate + phosphate [RHEA:14053]
